A KEGG organism pathway
Organism: Stutzerimonas stutzeri CCUG 29243 (Prokaryotes > Bacteria > other Gammaproteobacteria > Stutzerimonas)
The steps and any description are KEGG's general ones. This genome's genes are matched to them by orthology.

Genes
  A458_05665: endonuclease III [K10773; EC 3.2.2.-, 4.2.99.18]
  A458_05720: uracil-DNA glycosylase [K03648; EC 3.2.2.27]
  A458_00785: A/G-specific adenine glycosylase [K03575; EC 3.2.2.31]
  A458_01265: formamidopyrimidine/5-formyluracil/5-hydroxymethyluracil DNA glycosylase [K10563; EC 3.2.2.23, 4.2.99.18]
  A458_17510: endonuclease [K05522; EC 3.2.2.-, 4.2.99.18]
  A458_12905: DNA-3-methyladenine glycosidase II [K01247; EC 3.2.2.21]
  A458_00110: DNA-3-methyladenine glycosidase I [K01246; EC 3.2.2.20]
  A458_20240: uracil-DNA glycosylase [K21929; EC 3.2.2.27]
  A458_05125: exodeoxyribonuclease III [K01142; EC 3.1.11.2]
  A458_09860: exonuclease III [K01142; EC 3.1.11.2]
  A458_19070: catabolite repression control protein [K01142; EC 3.1.11.2]
  A458_20760: DNA polymerase I [K02335; EC 2.7.7.7]
  A458_14475: single-stranded-DNA-specific exonuclease RecJ [K07462; EC 3.1.-.-]
  ligB (A458_01645): NAD-dependent DNA ligase LigB [K01972; EC 6.5.1.2]
  ligA (A458_11540): NAD-dependent DNA ligase LigA [K01972; EC 6.5.1.2]

The pathway described above: Base excision repair - Stutzerimonas stutzeri CCUG 29243
KEGG pathway psc03410
Class: Genetic Information Processing > Replication and repair

Base excision repair (BER) is the predominant DNA damage repair pathway for the processing of small base lesions, derived from oxidation and alkylation damages. BER is normally defined as DNA repair initiated by lesion-specific DNA glycosylases and completed by either of the two sub-pathways: short-patch BER where only one nucleotide is replaced and long-patch BER where 2-13 nucleotides are replaced. Each sub-pathway of BER relies on the formation of protein complexes that assemble at the site of the DNA lesion and facilitate repair in a coordinated fashion. This process of complex formation appears to provide an increase in specificity and efficiency to the BER pathway, thereby facilitating the maintenance of genome integrity by preventing the accumulation of highly toxic repair intermediates.
